Organism: Allochromatium vinosum DSM 180. Proteins placed by automatic annotation (unreviewed entries).

Sub-pathway: L-tryptophan from chorismate
Step 1 of 5: anthranilate synthase (EC 4.1.3.27). Genes: trpE (Alvin_0270, D3RMH5)
  chorismate + L-glutamine = anthranilate + pyruvate + L-glutamate + H(+) [RHEA:21732]
Step 2 of 5: anthranilate phosphoribosyltransferase (EC 2.4.2.18). Genes: trpD (Alvin_0169, D3RVL1)
  N-(5-phospho-beta-D-ribosyl)anthranilate + diphosphate = 5-phospho-alpha-D-ribose 1-diphosphate + anthranilate [RHEA:11768]
Step 3 of 5: phosphoribosylanthranilate isomerase (EC 5.3.1.24). Genes: trpF (Alvin_1602, D3RTM6)
  N-(5-phospho-beta-D-ribosyl)anthranilate = 1-(2-carboxyphenylamino)-1-deoxy-D-ribulose 5-phosphate [RHEA:21540]
Step 4 of 5: indole-3-glycerol-phosphate synthase (EC 4.1.1.48). Genes: trpC (Alvin_0170, D3RVL2)
  1-(2-carboxyphenylamino)-1-deoxy-D-ribulose 5-phosphate + H(+) = (1S,2R)-1-C-(indol-3-yl)glycerol 3-phosphate + CO2 + H2O [RHEA:23476]
Step 5 of 5: tryptophan synthase (EC 4.2.1.20). Genes: trpB (Alvin_0635, D3RPK3), trpA (Alvin_1600, D3RTM4), trpB (Alvin_1601, D3RTM5)
  (1S,2R)-1-C-(indol-3-yl)glycerol 3-phosphate + L-serine = D-glyceraldehyde 3-phosphate + L-tryptophan + H2O [RHEA:10532]

Pathway: L-tryptophan biosynthesis (amino-acid biosynthesis) in Allochromatium vinosum DSM 180.
